Antigen Presentation: Folding, assembly and peptide loading of class I MHC

Organism: Rattus norvegicus
Source: Reactome R-RNO-983170

Inferred computationally, by protein orthology, from the curated human pathway; names of forms and residue numbers follow that pathway's proteins.

PMID: 18926908, 19178136, 18641646, 12495737, 15224092

Parent pathway: Class I MHC mediated antigen processing & presentation

Steps, following the curated links (steps without a link are placed after those that make their inputs):

(1) Interaction of beta-2-microglobulin (B2M) chain with class I HC
B2M(21-119) [endoplasmic reticulum lumen] + MHC class I HC:Calnexin/BiP:Erp57 [lumenal side of endoplasmic reticulum membrane] → Chaperones calnexin/BiP [lumenal side of endoplasmic reticulum membrane] + MHC HC:B2M:Erp57 [lumenal side of endoplasmic reticulum membrane]
Where:
  MHC class I HC:Calnexin/BiP:Erp57 = complex of monoglucosylated MHC class I HC:Calnexin/BiP, PDIA3
  monoglucosylated MHC class I HC:Calnexin/BiP = complex of Chaperones calnexin/BiP, monoglucosylated MHC class I HC
  Chaperones calnexin/BiP = any of CANX, HSPA5
  monoglucosylated MHC class I HC = complex of (Glc)1 (GlcNAc)2 (Man)9, Class I MHC heavy chain (MHC HC)
  (Glc)1 (GlcNAc)2 (Man)9 = N-{alpha-Glc-(1->3)-alpha-Man-(1->2)-alpha-Man-(1->2)-alpha-Man-(1->3)-[alpha-Man-(1->2)-alpha-Man-(1->3)-[alpha-Man-(1->2)-alpha-Man-(1->6)]-alpha-Man-(1->6)]-beta-Man-(1->4)-beta-GlcNAc-(1->4)-beta-GlcNAc}-L-Asn residue
  Class I MHC heavy chain (MHC HC) = any of Homologues of HLA class I histocompatibility antigen, Cw-7 alpha chain precursor, Homologues of HLA class I histocompatibility antigen, alpha chain F precursor, HLA class I histocompatibility antigen, alpha chain G precursor homologue A0A8I5ZTS2, Homologues of class I MHC B7
  Homologues of HLA class I histocompatibility antigen, Cw-7 alpha chain precursor = any of HLA class I histocompatibility antigen, Cw-7 alpha chain precursor homologue A0A0G2K1E1, HLA class I histocompatibility antigen, Cw-7 alpha chain precursor homologue A0A0G2K4S5, HLA class I histocompatibility antigen, Cw-7 alpha chain precursor homologue A0A8I6ASE5, HLA class I histocompatibility antigen, Cw-7 alpha chain precursor homologue A0A8J8XB15, HLA class I histocompatibility antigen, Cw-7 alpha chain precursor homologue A0A8J8Y6P7, HLA class I histocompatibility antigen, Cw-7 alpha chain precursor homologue A0A8J8YPS9, Rt1-ec3 (RT1-A2), HLA class I histocompatibility antigen, Cw-7 alpha chain precursor homologue F1LQF2
  Homologues of HLA class I histocompatibility antigen, alpha chain F precursor = any of RT1-N3(22-346), HLA class I histocompatibility antigen, alpha chain F precursor homologue A0A8I5ZTS2, RT1-M10-ps5 (H2-m10.6l)(22-346), HLA class I histocompatibility antigen, alpha chain F precursor homologue A0A8I6ADU9, HLA class I histocompatibility antigen, alpha chain F precursor homologue A0A8I6AK64, AABR07044308.1(22-346), RT1-M1-5, HLA class I histocompatibility antigen, alpha chain F precursor homologue A0A8J8XQ64, RT1-M5(22-346), RT1-M6-2, RT1-M1-2 homologue Q6MFZ3(22-346), RT1-M10-ps1 homologue Q6MFZ4(22-346), RT1-M2(22-346)
  Homologues of class I MHC B7 = any of RT1-N3(25-362), class I MHC B7 homologue A0A8I5ZTS2, RT1-M10-ps5 (H2-m10.6l)(25-362), class I MHC B7 homologue A0A8I6ADU9, class I MHC B7 homologue A0A8I6AK64, AABR07044308.1(25-362), RT1-M1-5, class I MHC B7 homologue A0A8J8XQ64, RT1-M5(25-362), RT1-M6-2, RT1-M1-2 homologue Q6MFZ3(25-362), RT1-M10-ps1 homologue Q6MFZ4(25-362), RT1-M2(25-362)
  MHC HC:B2M:Erp57 = complex of B2M(21-119), monoglucosylated MHC class I HC, PDIA3
PMID: 14681859, 2450918, 10064069
Next: step 2

(2) Formation of peptide loading complex (PLC)
TAPBP [lumenal side of endoplasmic reticulum membrane] + TAP [endoplasmic reticulum membrane] + CALR [lumenal side of endoplasmic reticulum membrane] + BAP31 oligomer [lumenal side of endoplasmic reticulum membrane] + MHC HC:B2M:Erp57 [lumenal side of endoplasmic reticulum membrane] → MHC:B2M peptide loading complex [endoplasmic reticulum membrane]
Where:
  TAP = complex of TAP1, TAP2
  MHC:B2M peptide loading complex = complex of TAPBP, TAP, CALR, BAP31 oligomer, MHC HC:B2M:Erp57
PMID: 19119025, 14718384, 15286279, 16465444, 19426129, 19361863
Next: step 6

(3) Binding of newly synthesized MHC class I heavy chain (HC) with calnexin
Chaperones calnexin/BiP + monoglucosylated MHC class I HC → monoglucosylated MHC class I HC:Calnexin/BiP
Takes place in: lumenal side of endoplasmic reticulum membrane
PMID: 11160214, 9605141, 11470776, 7642652, 11514579, 7876241, 10777614, 12495737

(4) Transport of Antigen peptide in to ER
2 ATP [cytosol] + oligopeptide fragment (8-16aa) [cytosol] + H2O [cytosol] → oligopeptide fragment [endoplasmic reticulum lumen] + 2 ADP [cytosol] + 2 Pi [cytosol]
Catalyst: TAP [endoplasmic reticulum membrane], ABC-type peptide antigen transporter activity (EC 7.4.2.14)
Where:
  oligopeptide fragment (8-16aa) = oligopeptide
  oligopeptide fragment = oligopeptide
PMID: 10600378, 12645939, 19261456, 8342042
Follows, from another pathway: Proteasomal cleavage of substrate (in Antigen processing: Ubiquitination & Proteasome degradation); Trimming of N-ter extended precursor fragments by cytosolic aminopeptidases (in Antigen processing: Ubiquitination & Proteasome degradation); Proteasomal clevage of exogenous antigen (immunoproteasome catalyst) (in Cross-presentation of soluble exogenous antigens (endosomes)); Proteasomal cleavage of intracellular substrate (immunoproteasome catalyst) (in Antigen processing: Ub, ATP-independent proteasomal degradation); Proteasomal cleavage of intracellular substrate (PA28-alpha-beta-20S proteasome catalyst) (in Antigen processing: Ub, ATP-independent proteasomal degradation)
Next: step 5

(5) Trimming of peptides in ER
oligopeptide fragment → L-amino acid + oligopeptide
Takes place in: endoplasmic reticulum lumen
Catalyst: ERAP1, endopeptidase activity
Where:
  L-amino acid = L-alpha-amino acid zwitterion
PMID: 12436110, 12436109, 17088086
Next: step 6

(6) Loading of antigenic peptides on to class I MHC
MHC:B2M peptide loading complex [endoplasmic reticulum membrane] + oligopeptide [endoplasmic reticulum lumen] → Antigenic peptide:MHC:B2M peptide loading complex [endoplasmic reticulum membrane]
Where:
  Antigenic peptide:MHC:B2M peptide loading complex = complex of MHC:B2M peptide loading complex, oligopeptide
PMID: 19851281, 21050182, 2038058, 16473882, 17656363
Next: step 7

(7) Dissociation of the Antigenic peptide:MHC:B2M peptide loading complex
Antigenic peptide:MHC:B2M peptide loading complex [endoplasmic reticulum membrane] → TAPBP [lumenal side of endoplasmic reticulum membrane] + TAP [endoplasmic reticulum membrane] + CALR [lumenal side of endoplasmic reticulum membrane] + Antigen peptide bound class I MHC:BAP31 oligomer [lumenal side of endoplasmic reticulum membrane] + PDIA3 [endoplasmic reticulum lumen]
Where:
  Antigen peptide bound class I MHC:BAP31 oligomer = complex of Peptide bound class I MHC, BAP31 oligomer
  Peptide bound class I MHC = complex of B2M(21-119), monoglucosylated MHC class I HC, oligopeptide
PMID: 19851281, 21050182, 2038058, 16473882, 17656363
Next: step 8

(8) Transport of MHC heterotrimer to ER exit site
Antigen peptide bound class I MHC:BAP31 oligomer → Peptide bound class I MHC + BAP31 oligomer
Takes place in: lumenal side of endoplasmic reticulum membrane
PMID: 14718384, 11163199, 17056546, 19342655

(9) Recruitment of Sec31p:Sec13p to prebudding complex and formation of COPII vesicle
Sar1p:GTP:Sec23p:Sec24p:Ag bound MHC class I [lumenal side of endoplasmic reticulum membrane] + SEC13 [cytosol] + SEC31A [cytosol] → COPII vesicle with MHC class I [lumenal side of endoplasmic reticulum membrane]
Where:
  Sar1p:GTP:Sec23p:Sec24p:Ag bound MHC class I = complex of SAR1B:GTP, SEC23:SEC24, Peptide bound class I MHC
  SAR1B:GTP = complex of GTP, SAR1B
  SEC23:SEC24 = complex of SEC23A, SEC24
  SEC24 = any of SEC24A, SEC24B, SEC24C, SEC24D
  COPII vesicle with MHC class I = complex of Sar1p:GTP:Sec23p:Sec24p:Ag bound MHC class I, Sec13p:Sec31p Complex
  Sec13p:Sec31p Complex = complex of SEC13, SEC31A
PMID: 10982397, 17316621, 10825291
Next: step 10

(10) Budding of COPII coated vesicle
COPII vesicle with MHC class I [lumenal side of endoplasmic reticulum membrane] → COPII vesicle with MHC class I [ER to Golgi transport vesicle membrane]
PMID: 10982397, 10825291
Next: step 11

(11) Disassembly of COPII coated vesicle
GDP [cytosol] + COPII vesicle with MHC class I [ER to Golgi transport vesicle membrane] + H2O [cytosol] → SEC23A [cytosol] + SEC24 [cytosol] + Antigen peptide bound class I MHC [ER to Golgi transport vesicle membrane] + GTP [cytosol] + SEC13 [cytosol] + SAR1B:GDP [cytosol] + SEC31A [cytosol]
Catalyst: COPII [ER to Golgi transport vesicle membrane], GTPase activity (active unit: SAR1B) (EC 3.6.5.-)
Where:
  Antigen peptide bound class I MHC = complex of monoglucosylated MHC class I HC, B2M(21-119), Antigen peptide
  SAR1B:GDP = complex of GDP, SAR1B
  COPII = complex of Sec13p:Sec31p Complex, SEC23:SEC24, SAR1B
PMID: 10982397, 17316621, 10825291
Next: step 12

(12) Journey of cargo through Golgi complex
Antigen peptide bound class I MHC [ER to Golgi transport vesicle membrane] → Antigen peptide bound class I MHC [Golgi membrane]
PMID: 19575639, 20605430, 19193869, 15927284
Next: step 13

(13) Expression of peptide bound class I MHC on cell surface
Antigen peptide bound class I MHC [Golgi membrane] → Antigen peptide bound class I MHC [plasma membrane]
PMID: 20605430, 19193869, 11163199

(14) Coat Assembly
SEC23:SEC24 [cytosol] + SAR1B:GTP [endoplasmic reticulum membrane] → SAR1B:GTP:SEC23:SEC24 [endoplasmic reticulum membrane]
Where:
  SAR1B:GTP:SEC23:SEC24 = complex of SAR1B:GTP, SEC23:SEC24
PMID: 10982397, 10825291

Participating genes (38): A0A0G2K1E1, A0A0G2K4S5, A0A8I5ZTS2, A0A8I6ADU9, A0A8I6AK64, A0A8I6ASE5, A0A8J8XB15, A0A8J8XQ64, A0A8J8Y6P7, A0A8J8YPS9, AABR07044308.1, B2m, Calr, Canx, Erap1, F1LQF2, H2-m10.6l, Hspa5, Pdia3, Q6MFZ3, Q6MFZ4, RT1-A2, RT1-M1-5, RT1-M2, RT1-M5, RT1-M6-2, RT1-N3, Sar1b, Sec13, Sec23a, Sec24a, Sec24b, Sec24c, Sec24d, Sec31a, Tap1, Tap2, Tapbp